MapMan bin: External stimuli response > temperature > cold response > cold sensor (COLD1)
Species: Brachypodium distachyon
Database: MapMan bin assignment (PLAZA 5.0)
Identifier: 26.4.3.1
Parent bin: External stimuli response > temperature > cold response

Genes assigned to this bin (1):
- LOC100825374 (GPCR-type G protein COLD1)
